MapMan bin: Carbohydrate metabolism > sucrose metabolism > regulation of sucrose/starch partitioning
Species: Secale cereale
Database: MapMan bin assignment (PLAZA 5.0)
Identifier: 3.1.5
Parent bin: Carbohydrate metabolism > sucrose metabolism
Child terms with annotated genes: Carbohydrate metabolism > sucrose metabolism > regulation of sucrose/starch partitioning > bifunctional 6-phosphofructo-2-kinase and fructose-2,6-bisphosphatase (4)

Carbohydrate metabolism > sucrose metabolism > regulation of sucrose/starch partitioning > bifunctional 6-phosphofructo-2-kinase and fructose-2,6-bisphosphatase (4):
- GWHGASIY001428
- GWHGASIY001438
- GWHGASIY038781
- GWHGASIY038989
